Ribosome 50S subunit in Tatumella citrea DSM 13699

Genome GCF_002163585.1 (Gammaproteobacteria); 33 of 33 orthologous groups present.

- RplA, Ribosomal protein L1 (COG0081): A7K98_RS18570 (WP_087489889.1, 234 aa)
- RplB, Ribosomal protein L2 (COG0090): A7K98_RS00575 (WP_038016594.1, 273 aa)
- RplC, Ribosomal protein L3 (COG0087): A7K98_RS00560 (WP_087486827.1, 208 aa)
- RplD, Ribosomal protein L4 (COG0088): A7K98_RS00565 (WP_087486828.1, 201 aa)
- RplE, Ribosomal protein L5 (COG0094): A7K98_RS00620 (WP_038016606.1, 179 aa)
- RplF, Ribosomal protein L6P/L9E (COG0097): A7K98_RS00635 (WP_087486830.1, 177 aa)
- RplI, Ribosomal protein L9 (COG0359): A7K98_RS17235 (WP_087489661.1, 150 aa)
- RplJ, Ribosomal protein L10 (COG0244): A7K98_RS18565 (WP_025902281.1, 165 aa)
- RplK, Ribosomal protein L11 (COG0080): A7K98_RS18575 (WP_038024035.1, 142 aa)
- RplL, Ribosomal protein L7/L12 (COG0222): A7K98_RS18560 (WP_038024029.1, 121 aa)
- RplM, Ribosomal protein L13 (COG0102): A7K98_RS00995 (WP_038016830.1, 142 aa)
- RplN, Ribosomal protein L14 (COG0093): A7K98_RS00610 (WP_006120590.1, 123 aa)
- RplO, Ribosomal protein L15 (COG0200): A7K98_RS00655 (WP_087486831.1, 144 aa)
- RplP, Ribosomal protein L16/L10AE (COG0197): A7K98_RS00595 (WP_025902045.1, 136 aa)
- RplQ, Ribosomal protein L17 (COG0203): A7K98_RS00690 (WP_087486833.1, 128 aa)
- RplR, Ribosomal protein L18 (COG0256): A7K98_RS00640 (WP_038016613.1, 117 aa)
- RplS, Ribosomal protein L19 (COG0335): A7K98_RS05030 (WP_087487583.1, 115 aa)
- RplT, Ribosomal protein L20 (COG0292): A7K98_RS08635 (WP_038020526.1, 118 aa)
- RplU, Ribosomal protein L21 (COG0261): A7K98_RS01145 (WP_038016880.1, 103 aa)
- RplV, Ribosomal protein L22 (COG0091): A7K98_RS00585 (WP_038016596.1, 110 aa)
- RplW, Ribosomal protein L23 (COG0089): A7K98_RS00570 (WP_087486829.1, 100 aa)
- RplX, Ribosomal protein L24 (COG0198): A7K98_RS00615 (WP_038016604.1, 104 aa)
- RplY, Ribosomal protein L25 (general stress protein Ctc) (COG1825): A7K98_RS13590 (WP_087489049.1, 94 aa)
- RpmA, Ribosomal protein L27 (COG0211): A7K98_RS01150 (WP_087486906.1, 85 aa)
- RpmB, Ribosomal protein L28 (COG0227): A7K98_RS20280 (WP_038016020.1, 78 aa)
- RpmC, Ribosomal protein L29 (COG0255): A7K98_RS00600 (WP_038016599.1, 63 aa)
- RpmD, Ribosomal protein L30/L7E (COG1841): A7K98_RS00650 (WP_038016616.1, 59 aa)
- RpmE, Ribosomal protein L31 (COG0254): A7K98_RS05510 (WP_087487660.1, 87 aa), A7K98_RS20020 (WP_038015905.1, 70 aa)
- RpmF, Ribosomal protein L32 (COG0333): A7K98_RS07600 (WP_025901766.1, 56 aa)
- RpmG, Ribosomal protein L33 (COG0267): A7K98_RS20275 (WP_002436700.1, 55 aa)
- RpmH, Ribosomal protein L34 (COG0230): A7K98_RS21190 (WP_000831330.1, 46 aa)
- RpmI, Ribosomal protein L35 (COG0291): A7K98_RS08630 (WP_011146889.1, 65 aa)
- RpmJ, Ribosomal protein L36 (COG0257): A7K98_RS00665 (WP_004160566.1, 38 aa), A7K98_RS05505 (WP_087487659.1, 46 aa)
